Selenocysteinyl-tRNA(Sec) biosynthesis in Thiohalospira halophila DSM 15071

Class: Aminoacyl-tRNA biosynthesis. Proteins placed by automatic annotation (unreviewed entries).

Sub-pathway: L-seryl-tRNA(Sec) from L-serine and tRNA(Sec)
Step 1 of 1: serine--tRNA ligase (EC 6.1.1.11). Genes: serS (SAMN05660831_00508, A0A1I1NYA9)
  tRNA(Sec) + L-serine + ATP = L-seryl-tRNA(Sec) + AMP + diphosphate + H(+) [RHEA:42580]
  tRNA(Ser) + L-serine + ATP = L-seryl-tRNA(Ser) + AMP + diphosphate + H(+) [RHEA:12292]
